Predicted complex DNAJC27-FAM184A
Organism: Homo sapiens
Complex Portal accession: CPX-10577

Components:
- FAM184A (Protein FAM184A, UniProt Q8NB25)
- DNAJC27 (DnaJ homolog subfamily C member 27, UniProt Q9NZQ0)

hu.MAP: huMAP3_04245.1
Evidence: machine learning method evidence used in automatic assertion (ECO:0008004)